Glycolysis in Bathymodiolus thermophilus thioautotrophic gill symbiont

Class: Carbohydrate degradation. Proteins placed by automatic annotation (unreviewed entries).

Sub-pathway: D-glyceraldehyde 3-phosphate and glycerone phosphate from D-glucose
Step 2 of 4: glucose-6-phosphate isomerase (EC 5.3.1.9). Genes: pgi (THERMOS_1833, A0A1J5TTP5)
  alpha-D-glucose 6-phosphate = beta-D-fructose 6-phosphate [RHEA:11816]
Step 3 of 4: diphosphate--fructose-6-phosphate 1-phosphotransferase (EC 2.7.1.90). Genes: pfk (A0A076G3C9), pfp (THERMOS_588, A0A1J5TWX2)
  beta-D-fructose 6-phosphate + diphosphate = beta-D-fructose 1,6-bisphosphate + phosphate + H(+) [RHEA:13613]
Step 4 of 4: fructose-bisphosphate aldolase (EC 4.1.2.13). Genes: THERMOS_187 (A0A3G3IPM9)
  beta-D-fructose 1,6-bisphosphate = D-glyceraldehyde 3-phosphate + dihydroxyacetone phosphate [RHEA:14729]

Sub-pathway: D-glyceraldehyde 3-phosphate from glycerone phosphate
Step 1 of 1: triose-phosphate isomerase (EC 5.3.1.1). Genes: tpiA (THERMOS_249, A0A1J5UHU2)
  D-glyceraldehyde 3-phosphate = dihydroxyacetone phosphate [RHEA:18585]

Sub-pathway: pyruvate from D-glyceraldehyde 3-phosphate
Step 2 of 5: phosphoglycerate kinase (EC 2.7.2.3). Genes: pgk (THERMOS_185, A0A1J5UFZ2)
  (2R)-3-phosphoglycerate + ATP = (2R)-3-phospho-glyceroyl phosphate + ADP [RHEA:14801]
Step 3 of 5: phosphoglycerate mutase (2,3-diphosphoglycerate-dependent) (EC 5.4.2.11); phosphoglycerate mutase (2,3-diphosphoglycerate-independent) (EC 5.4.2.12). Genes: gpmI (THERMOS_2, A0A3G3IJJ3)
  (2R)-2-phosphoglycerate = (2R)-3-phosphoglycerate [RHEA:15901]
Step 4 of 5: phosphopyruvate hydratase (EC 4.2.1.11). Genes: eno (THERMOS_2141, A0A1J5TXY9)
  (2R)-2-phosphoglycerate = phosphoenolpyruvate + H2O [RHEA:10164]
Step 5 of 5: pyruvate kinase (EC 2.7.1.40). Genes: THERMOS_186 (A0A1J5U7M5)
  pyruvate + ATP = phosphoenolpyruvate + ADP + H(+) [RHEA:18157]
